Organism: Oryza sativa japonica Nipponbare
Source: RiceCyc 3.0 (computationally predicted pathway/genome database)

Reaction steps:
1. H2O + allantoin => allantoate (EC 3.5.2.5)
   no enzyme is linked to this step in the database
2. H2O + allantoate => (S)-ureidoglycolate + urea (EC 3.5.3.4)
   no enzyme is linked to this step in the database
3. H2O + (S)-ureidoglycolate => 2 ammonia + CO2 + glyoxylate (EC 3.5.3.19)
   no enzyme is linked to this step in the database
4. 2 glyoxylate => CO2 + tartronate semialdehyde (EC 4.1.1.47)
   enzyme: tartronate-semialdehyde synthase, encoded by LOC_Os01g06660.1 (LOC_OS01G06660.1)
5. tartronate semialdehyde + NAD(P)H + H+ => glycerate + NAD(P)+ (EC 1.1.1.60)
   no enzyme is linked to this step in the database
6. glycerate + ATP => 3-phosphoglycerate + ADP (EC 2.7.1.31)
   no enzyme is linked to this step in the database
7. NAD(P)+ + (S)-ureidoglycolate => NAD(P)H + oxalurate (EC 1.1.1.154)
   no enzyme is linked to this step in the database
   follows step 2

Genes (1): LOC_Os01g06660.1

The pathway described above is: allantoin degradation I

Identifier: PWY0-41
Synonyms: allantoin assimilation
Pathway class: Allantoin degradation
Expected taxonomic range: Bacteria
Evidence: computational
